Organism: Bifidobacterium primatium. Proteins placed by automatic annotation (unreviewed entries).

Sub-pathway: CoA from (R)-pantothenate
Step 1 of 5: pantothenate kinase (EC 2.7.1.33). Genes: coaX (CS006_01095, A0A2M9HAF9)
  (R)-pantothenate + ATP = (R)-4'-phosphopantothenate + ADP + H(+) [RHEA:16373]
Step 3 of 5: phosphopantothenoylcysteine decarboxylase (EC 4.1.1.36); phosphopantothenate--cysteine ligase (CTP) (EC 6.3.2.5). Genes: coaBC (CS006_01090, A0A2M9HAG1)
  N-[(R)-4-phosphopantothenoyl]-L-cysteine + H(+) = (R)-4'-phosphopantetheine + CO2 [RHEA:16793]
  (R)-4'-phosphopantothenate + L-cysteine + CTP = N-[(R)-4-phosphopantothenoyl]-L-cysteine + CMP + diphosphate + H(+) [RHEA:19397]
Step 4 of 5: pantetheine-phosphate adenylyltransferase (EC 2.7.7.3). Genes: coaD (CS006_02445, A0A2M9HB31)
  (R)-4'-phosphopantetheine + ATP + H(+) = 3'-dephospho-CoA + diphosphate [RHEA:19801]
Step 5 of 5: dephospho-CoA kinase (EC 2.7.1.24). Genes: coaE (CS006_07465, A0A2M9H8D7)
  3'-dephospho-CoA + ATP = ADP + CoA + H(+) [RHEA:18245]

Pathway: coenzyme A biosynthesis (cofactor biosynthesis) in Bifidobacterium primatium.
